AGORA2 Bacillus subtilis subsp spizizenii ATCC 6633: Plant polysaccharide degradation
Organism: Bacillus subtilis subsp spizizenii ATCC 6633
6 reactions and 5 genes.

1. arabinotriose arabinosidase (ARABASE3e), EC 3.2.1.55
   Arabinotriose + 2 H2O -> 3 L-arabinose  (extracellular space)
   Genes: BSU6633_RS09495 or BSU6633_RS09375

2. a-galactosidase (melibiose) (GALS3), EC 3.2.1.22
   H2O + Melibiose -> D-Galactose + D-glucose  (cytosol)
   Genes: BSU6633_RS16230 or BSU6633_RS07470

3. a-galactosidase (stachyose) (STYSGH), EC 3.2.1.22
   H2O + Stachyose <-> D-Galactose + Raffinose  (cytosol)
   Genes: BSU6633_RS16230 or BSU6633_RS07470

4. Raffinose galactohydrolase (RAFGH), EC 3.2.1.22
   H2O + Raffinose -> D-Galactose + Sucrose  (cytosol)
   Genes: BSU6633_RS16230 or BSU6633_RS07470

5. sucrose hydrolyzing enzyme (SUCR), EC 3.2.1.26
   H2O + Sucrose -> D-Fructose + D-glucose  (cytosol)
   Genes: BSU6633_RS04290

6. Pectin degradation, extracellular (PECTIN_DEGe), EC 3.2.1.15
   390 H2O + H+ + pectins -> 390 D-Galacturonate + 195 methanol  (extracellular space)